Fatty acid biosynthesis in Trichophyton tonsurans CBS 112818

Class: Lipid metabolism. Proteins placed by automatic annotation (unreviewed entries).

Member: very-long-chain (3R)-3-hydroxyacyl-CoA dehydratase (EC 4.2.1.134). Genes: TESG_03890 (F2RYP8)
  a very-long-chain (3R)-3-hydroxyacyl-CoA = a very-long-chain (2E)-enoyl-CoA + H2O [RHEA:45812]
Member: very-long-chain 3-oxoacyl-CoA reductase (EC 1.1.1.330). Genes: TESG_08038 (F2SAZ4)
  a very-long-chain (3R)-3-hydroxyacyl-CoA + NADP(+) = a very-long-chain 3-oxoacyl-CoA + NADPH + H(+) [RHEA:48680]
